Organism: Halalkalibacter krulwichiae AM31D, genome GCF_002109385.1 (Bacilli); 11 of 16 orthologous groups of one pathway present.

- RsmA, 16S rRNA A1518 and A1519 N6-dimethyltransferase RsmA/KsgA/DIM1 (COG0030; EC 2.1.1.182): BkAM31D_RS00260 (WP_066159804.1, 291 aa)
- RsmB, 16S rRNA C967 or C1407 C5-methylase, RsmB/RsmF family (COG0144; EC 2.1.1.176): BkAM31D_RS13755 (WP_066150353.1, 448 aa)
- RsmC, 16S rRNA G1207 or 23S rRNA G1835 methylase RsmC/RlmG (COG2813; EC 2.1.1.172;EC 2.1.1.174): BkAM31D_RS00630 (WP_066159535.1, 200 aa)
- RsmD, 16S rRNA G966 N2-methylase RsmD (COG0742; EC 2.1.1.171): BkAM31D_RS14080 (WP_066150532.1, 183 aa)
- RsmE, 16S rRNA U1498 N3-methylase RsmE (COG1385; EC 2.1.1.193): BkAM31D_RS04860 (WP_066155482.1, 250 aa)
- RsmG, 16S rRNA G527 N7-methylase RsmG (COG0357; EC 2.1.1.170): BkAM31D_RS23330 (WP_066160897.1, 237 aa)
- RmsH, 16S rRNA C1402 N4-methylase RsmH (COG0275; EC 2.1.1.199): BkAM31D_RS14005 (WP_066150485.1, 310 aa), BkAM31D_RS17585 (WP_066158986.1, 190 aa)
- RsmI, 16S rRNA C1402 (ribose-2'-O) methylase RsmI (COG0313; EC 2.1.1.198): BkAM31D_RS00220 (WP_066159860.1, 287 aa)
- RimM, 16S rRNA maturation factor RimM (COG0806): BkAM31D_RS13615 (WP_066150282.1, 173 aa)
- RsuA, 16S rRNA U516 or 23S rRNA U2605 pseudouridylate synthase RsuA (COG1187; EC 5.4.99.19): BkAM31D_RS09755 (WP_066151816.1, 242 aa), BkAM31D_RS17535 (WP_066158957.1, 237 aa), BkAM31D_RS23125 (WP_066155371.1, 235 aa)
- YbeY, 16S rRNA maturation RNase YbeY (COG0319): BkAM31D_RS04945 (WP_066155434.1, 157 aa)
Not found in this genome: IMP4 (COG2136), Nop10 (COG2260), Tsr3 (COG2042), GAR1 (COG3277), RlmE (COG0293)

Pathway or system: 16S rRNA modification.
